Organism: Magnolia biondii
Source: MapMan bin assignment (PLAZA 5.0)

Genes assigned to this bin (1):
- MBI04_g14938_MAGBIO

MapMan bin: Protein translocation > peroxisome > importomer translocation system > receptor polyubiquitination system > component Pex2
Identifier: 23.4.1.4.1
Parent bin: Protein translocation > peroxisome > importomer translocation system > receptor polyubiquitination system
